Cysteine and methionine metabolism - Halobaculum rubrum
KEGG pathway hrm00270
Organism: Halobaculum rubrum (Prokaryotes > Archaea > Methanobacteriota > Halobaculum)
The steps and any description are KEGG's general ones. This genome's genes are matched to them by orthology.
Class: Metabolism > Amino acid metabolism

Cysteine and methionine are sulfur-containing amino acids. Cysteine is synthesized from serine through different pathways in different organism groups. In bacteria and plants, cysteine is converted from serine (via acetylserine) by transfer of hydrogen sulfide. In animals, methionine-derived homocysteine is used as sulfur source and its condensation product with serine (cystathionine) is converted to cysteine. Cysteine is metabolized to pyruvate in multiple routes. Methionine is an essential amino acid, which animals cannot synthesize. In bacteria and plants, methionine is synthesized from aspartate. S-Adenosylmethionine (SAM), synthesized from methionine and ATP, is a methyl group donor in many important transfer reactions including DNA methylation for regulation of gene expression. SAM may also be used to regenerate methionine in the methionine salvage pathway.

Methionine biosynthesis, aspartate => homoserine => methionine (module M00017, partly present):
Step 1: L-Aspartate => 4-Phospho-L-aspartate. ATP + L-Aspartate <=> ADP + 4-Phospho-L-aspartate (R00480, EC 2.7.2.4). Catalysed by aspartate kinase: K6T25_07350.
Step 2: 4-Phospho-L-aspartate => L-Aspartate 4-semialdehyde. L-Aspartate 4-semialdehyde + Orthophosphate + NADP+ <=> 4-Phospho-L-aspartate + NADPH + H+ (R02291, EC 1.2.1.11). Catalysed by aspartate-semialdehyde dehydrogenase: asd (K6T25_15020).
Step 3: L-Aspartate 4-semialdehyde <=> L-Homoserine. L-Homoserine + NAD+ <=> L-Aspartate 4-semialdehyde + NADH + H+ (R01773, EC 1.1.1.3). Catalysed by homoserine dehydrogenase: K6T25_04205. Alternatively: L-Homoserine + NADP+ <=> L-Aspartate 4-semialdehyde + NADPH + H+ (R01775, EC 1.1.1.3). Catalysed by homoserine dehydrogenase: K6T25_04205.
Step 4: L-Homoserine <=> O-Succinyl-L-homoserine. Succinyl-CoA + L-Homoserine <=> CoA + O-Succinyl-L-homoserine (R01777, EC 2.3.1.46). Catalysed by homoserine O-acetyltransferase/O-succinyltransferase: K6T25_06420.
Step 5: O-Succinyl-L-homoserine => L-Cystathionine. Reaction R03260. No gene is listed for this step.
Step 6: From the product of step 3: L-Homoserine => O-Phospho-L-homoserine. ATP + L-Homoserine <=> ADP + O-Phospho-L-homoserine (R01771, EC 2.7.1.39). Catalysed by homoserine kinase: K6T25_01790.
Step 7: O-Phospho-L-homoserine => L-Cystathionine. Reaction R13363. No gene is listed for this step.
Step 8: L-Cystathionine => L-Homocysteine. Reaction R01286. No gene is listed for this step.
Step 9: L-Homocysteine => L-Methionine. 5-Methyltetrahydropteroyltri-L-glutamate + L-Homocysteine <=> Tetrahydropteroyltri-L-glutamate + L-Methionine (R04405, EC 2.1.1.14). Catalysed by 5-methyltetrahydropteroyltriglutamate--homocysteine methyltransferase: K6T25_13110, K6T25_00060, K6T25_00065.

Methionine degradation (module M00035, partly present):
Step 1: L-Methionine => S-Adenosyl-L-methionine. Orthophosphate + Diphosphate + S-Adenosyl-L-methionine <=> ATP + L-Methionine + H2O (R00177, EC 2.5.1.6). Catalysed by S-adenosylmethionine synthetase: K6T25_11625.
Step 2: S-Adenosyl-L-methionine => S-Adenosyl-L-homocysteine. Reaction R04858. No gene is listed for this step.
Step 3: S-Adenosyl-L-homocysteine => L-Homocysteine. S-Adenosyl-L-homocysteine + H2O <=> Adenosine + L-Homocysteine (R00192, EC 3.13.2.1). Catalysed by adenosylhomocysteinase: K6T25_06965.
Step 4: L-Serine + L-Homocysteine => L-Cystathionine. Reaction R01290. No gene is listed for this step.

Further reactions:
S-Adenosyl-L-methionine => S-Adenosylmethioninamine. S-Adenosyl-L-methionine + H+ <=> S-Adenosylmethioninamine + CO2 (R00178, EC 4.1.1.50). Catalysed by S-adenosylmethionine decarboxylase: K6T25_15385.
S-Adenosylmethioninamine => 5'-Methylthioadenosine. S-Adenosylmethioninamine + Putrescine <=> 5'-Methylthioadenosine + Spermidine (R01920, EC 2.5.1.16). Catalysed by spermidine synthase: speE (K6T25_15395).
5'-Methylthioadenosine => S-Methyl-5-thio-D-ribose 1-phosphate. 5'-Methylthioadenosine + Orthophosphate <=> Adenine + S-Methyl-5-thio-D-ribose 1-phosphate (R01402, EC 2.4.2.28). Catalysed by 5'-methylthioadenosine phosphorylase: mtnP (K6T25_00880).
L-Homocysteine => L-Cystathionine. O-Acetyl-L-serine + L-Homocysteine <=> L-Cystathionine + Acetate (R10305, EC 2.5.1.134). Catalysed by cystathionine beta-synthase (O-acetyl-L-serine): K6T25_10395.
O-Acetyl-L-serine + Hydrogen sulfide => L-Cysteine. O-Acetyl-L-serine + Hydrogen sulfide <=> L-Cysteine + Acetate (R00897, EC 2.5.1.47). Catalysed by cysteine synthase: K6T25_11635.
Methanethiol => L-Methionine. O-Acetyl-L-homoserine + Methanethiol <=> L-Methionine + Acetate (R00651, EC 2.5.1.49). Catalysed by O-acetylhomoserine (thiol)-lyase: K6T25_06415, K6T25_06425.
5'-Methylthioadenosine => 5'-S-Methyl-5'-thioinosine. 5'-Methylthioadenosine + H2O <=> 5'-S-Methyl-5'-thioinosine + Ammonia (R09660, EC 3.5.4.31). Catalysed by 5-methylthioadenosine/S-adenosylhomocysteine deaminase: K6T25_06975.
S-Inosyl-L-homocysteine => S-Adenosyl-L-homocysteine. S-Adenosyl-L-homocysteine + H2O <=> S-Inosyl-L-homocysteine + Ammonia (R00193, EC 3.5.4.28). Catalysed by 5-methylthioadenosine/S-adenosylhomocysteine deaminase: K6T25_06975.
L-Homoserine => O-Acetyl-L-homoserine. Acetyl-CoA + L-Homoserine <=> CoA + O-Acetyl-L-homoserine (R01776, EC 2.3.1.31). Catalysed by homoserine O-acetyltransferase/O-succinyltransferase: K6T25_06420.
O-Acetyl-L-homoserine => L-Homocysteine. O-Acetyl-L-homoserine + Hydrogen sulfide <=> L-Homocysteine + Acetate (R01287, EC 2.5.1.49). Catalysed by O-acetylhomoserine (thiol)-lyase: K6T25_06415, K6T25_06425.
O-Acetyl-L-homoserine => L-Homocysteine. O-Acetyl-L-homoserine + Thiosulfate + Thioredoxin + H+ <=> L-Homocysteine + Sulfite + Thioredoxin disulfide + Acetate (R02026). Catalysed by O-acetylhomoserine (thiol)-lyase: K6T25_06415, K6T25_06425.
2-Oxobutanoate <=> (S)-2-Aminobutanoate. (S)-2-Aminobutanoate + 2-Oxoglutarate <=> 2-Oxobutanoate + L-Glutamate (R10991, EC 2.6.1.42). Catalysed by branched-chain amino acid aminotransferase: K6T25_05755, K6T25_03380.
3-Sulfino-L-alanine => 3-Sulfinylpyruvate. 3-Sulfino-L-alanine + 2-Oxoglutarate <=> 3-Sulfinylpyruvate + L-Glutamate (R02619, EC 2.6.1.1). Catalysed by aspartate aminotransferase: K6T25_05115, K6T25_09875, K6T25_11465, K6T25_05685.
Mercaptopyruvate => Pyruvate. Mercaptopyruvate + Thioredoxin <=> Hydrogen sulfide + Pyruvate + Thioredoxin disulfide (R03105, EC 2.8.1.2). Catalysed by thiosulfate/3-mercaptopyruvate sulfurtransferase: K6T25_07440, K6T25_07445, K6T25_12555.
L-Cysteine <=> Mercaptopyruvate. L-Cysteine + 2-Oxoglutarate <=> Mercaptopyruvate + Glutamate (R00896, EC 2.6.1.1). Catalysed by aspartate aminotransferase: K6T25_05115, K6T25_09875, K6T25_11465, K6T25_05685.
L-Cysteate <=> 3-Sulfopyruvate. L-Cysteate + 2-Oxoglutarate <=> 3-Sulfopyruvate + L-Glutamate (R02433, EC 2.6.1.1). Catalysed by aspartate aminotransferase: K6T25_05115, K6T25_09875, K6T25_11465, K6T25_05685.
3-Phosphonooxypyruvate <=> 3-Phospho-D-glycerate. 3-Phospho-D-glycerate + NAD+ <=> 3-Phosphonooxypyruvate + NADH + H+ (R01513, EC 1.1.1.95). Catalysed by D-3-phosphoglycerate dehydrogenase / 2-oxoglutarate reductase: serA (K6T25_06390), K6T25_03680.
O-Phospho-L-serine => L-Cysteine. O-Phospho-L-serine + Hydrogen sulfide <=> L-Cysteine + Orthophosphate (R07274, EC 2.5.1.47). Catalysed by cysteine synthase: K6T25_11635.
(2R)-3-Sulfolactate <=> 3-Sulfopyruvate. (2R)-3-Sulfolactate + NAD+ <=> 3-Sulfopyruvate + NADH + H+ (R07136, EC 1.1.1.37). Catalysed by malate dehydrogenase: K6T25_06590.

Compounds on the reference map, across all species:
S-Adenosyl-L-methionine; S-Adenosyl-L-homocysteine; Pyruvate; L-Alanine; L-Aspartate; Glutathione; Sulfate; L-Serine; L-Methionine; Sulfite; L-Cysteine; 2-Oxobutanoate; L-Homocysteine; 5'-Methylthioadenosine; 3-Phospho-D-glycerate; L-Homoserine; Hydrogen sulfide; Methanethiol; L-Aspartate 4-semialdehyde; L-Cystine; L-Cysteate; 3-Sulfino-L-alanine; D-Cysteine; Mercaptopyruvate; O-Acetyl-L-serine; O-Phospho-L-serine; O-Acetyl-L-homoserine; O-Succinyl-L-homoserine; S-Adenosylmethioninamine; 4-Methylthio-2-oxobutanoic acid; 1-Aminocyclopropane-1-carboxylate; L-Homocystine; Thiocysteine; Dehydroalanine; L-Cystathionine; (S)-2-Aminobutanoate; L-Methionine S-oxide; 4-Phospho-L-aspartate; 5-Methylthio-D-ribose; N-Formylmethionine; 3-Phosphonooxypyruvate; S-Inosyl-L-homocysteine; S-Ribosyl-L-homocysteine; S-Methyl-5-thio-D-ribose 1-phosphate; S-Methyl-5-thio-D-ribulose 1-phosphate; Nicotianamine; Aminoacyl-L-methionine; S-Glutathionyl-L-cysteine; 3-Sulfinylpyruvate; 3-Sulfopyruvate; 3-Mercaptolactate; S-Sulfo-L-cysteine; Ethylene; 3-(Methylthio)propanoate; Sulfur dioxide; 1-Deoxy-D-xylulose 5-phosphate; HSO3-; (S)-3-Sulfolactate; (2R)-3-Sulfolactate; 1,2-Dihydroxy-5-(methylthio)pent-1-en-3-one; 2,3-Diketo-5-methylthiopentyl-1-phosphate; 2-Hydroxy-3-keto-5-methylthiopentenyl-1-phosphate; N-Acyl-L-homoserine lactone; 5'-S-Methyl-5'-thioinosine; gamma-L-Glutamyl-L-2-aminobutyrate; Ophthalmate; S-Methyl-1-thio-D-xylulose 5-phosphate

Related pathways:
Glycolysis / Gluconeogenesis; Alanine, aspartate and glutamate metabolism; Glycine, serine and threonine metabolism; Valine, leucine and isoleucine biosynthesis; Taurine and hypotaurine metabolism; Glutathione metabolism; Pyruvate metabolism; Propanoate metabolism; Pantothenate and CoA biosynthesis; Terpenoid backbone biosynthesis; Sulfur metabolism
